Exopolysaccharide biosynthesis - Frigoriglobus tundricola
KEGG pathway ftj00543
Organism: Frigoriglobus tundricola (Prokaryotes > Bacteria > Planctomycetota > Frigoriglobus)
The steps and any description are KEGG's general ones. This genome's genes are matched to them by orthology.
Class: Metabolism > Glycan biosynthesis and metabolism

Genes
- FTUN_2907: putative poly(beta-D-mannuronate) O-acetylase [K19294]
- FTUN_4910: Serine acetyltransferase [K00640; EC 2.3.1.30]
- FTUN_5646: Serine acetyltransferase [K00640; EC 2.3.1.30]
- FTUN_5651: Serine acetyltransferase [K00640; EC 2.3.1.30]
- FTUN_8265: Serine acetyltransferase [K00640; EC 2.3.1.30]
- FTUN_1769: GT2 family glycosyltransferase [K16557; EC 2.4.-.-]
